# Tryptophan metabolism - Serinus canaria (common canary)
KEGG pathway scan00380
Organism: Serinus canaria (common canary) (Eukaryotes > Animals > Birds > Passeriformes)
Projected from a reference pathway through KEGG orthologs, so not all of it need apply to this organism.
Class: Metabolism > Amino acid metabolism

## Tryptophan metabolism, tryptophan => kynurenine => 2-aminomuconate (module M00038, complete in this genome)
(1) L-Tryptophan => L-Formylkynurenine. L-Tryptophan + Oxygen <=> L-Formylkynurenine (R00678, EC 1.13.11.11, 1.13.11.52). Catalysed by tryptophan 2,3-dioxygenase: TDO2 (103825954); indoleamine 2,3-dioxygenase: IDO2 (103822691).
(2) L-Formylkynurenine => L-Kynurenine. L-Formylkynurenine + H2O <=> Formate + L-Kynurenine (R01959, EC 3.5.1.9). Catalysed by arylformamidase: AFMID (103819924).
(3) L-Kynurenine => 3-Hydroxy-L-kynurenine. L-Kynurenine + Oxygen + NADPH + H+ <=> 3-Hydroxy-L-kynurenine + NADP+ + H2O (R01960, EC 1.14.13.9). Catalysed by kynurenine 3-monooxygenase: KMO (103814744).
(4) 3-Hydroxy-L-kynurenine => 3-Hydroxyanthranilate. 3-Hydroxy-L-kynurenine + H2O <=> 3-Hydroxyanthranilate + L-Alanine (R02668, EC 3.7.1.3). Catalysed by kynureninase: KYNU (103814267).
(5) 3-Hydroxyanthranilate => 2-Amino-3-carboxymuconate semialdehyde. 3-Hydroxyanthranilate + Oxygen <=> 2-Amino-3-carboxymuconate semialdehyde (R02665, EC 1.13.11.6). Catalysed by 3-hydroxyanthranilate 3,4-dioxygenase: HAAO (103817049).
(6) 2-Amino-3-carboxymuconate semialdehyde => 2-Aminomuconate semialdehyde. 2-Amino-3-carboxymuconate semialdehyde <=> 2-Aminomuconate semialdehyde + CO2 (R04323, EC 4.1.1.45). Catalysed by aminocarboxymuconate-semialdehyde decarboxylase: ACMSD (103814281).
(7) 2-Aminomuconate semialdehyde => 2-Aminomuconate. 2-Aminomuconate semialdehyde + NAD+ + H2O <=> 2-Aminomuconate + H+ + NADH (R03889, EC 1.2.1.32). Catalysed by aminomuconate-semialdehyde dehydrogenase: ALDH8A1 (103820552).

## Melatonin biosynthesis, animals, tryptophan => serotonin => melatonin (module M00037, complete in this genome)
(1) L-Tryptophan => 5-Hydroxy-L-tryptophan. Tetrahydrobiopterin + L-Tryptophan + Oxygen <=> 5-Hydroxy-L-tryptophan + Dihydrobiopterin + H2O (R01814, EC 1.14.16.4). Catalysed by tryptophan 5-monooxygenase: TPH2 (103813668), TPH1 (103826774).
(2) 5-Hydroxy-L-tryptophan => Serotonin. 5-Hydroxy-L-tryptophan <=> Serotonin + CO2 (R02701, EC 4.1.1.28). Catalysed by aromatic-L-amino-acid/L-tryptophan decarboxylase: DDC (103824172).
(3) Serotonin => N-Acetylserotonin. Acetyl-CoA + Serotonin <=> CoA + N-Acetylserotonin (R02911, EC 2.3.1.87). Catalysed by arylalkylamine N-acetyltransferase: AANAT (103820004).
(4) N-Acetylserotonin => Melatonin. S-Adenosyl-L-methionine + N-Acetylserotonin <=> S-Adenosyl-L-homocysteine + Melatonin (R03130, EC 2.1.1.4). Catalysed by acetylserotonin O-methyltransferase: ASMT (103812316).

## Further reactions
  L-Tryptophan => Tryptamine. L-Tryptophan <=> Tryptamine + CO2 (R00685, EC 4.1.1.105, 4.1.1.28). Catalysed by aromatic-L-amino-acid/L-tryptophan decarboxylase: DDC.
  3-Hydroxyanthranilate => Cinnavalininate. 2 3-Hydroxyanthranilate + 4 Oxygen <=> Cinnavalininate + 2 Superoxide + 2 Hydrogen peroxide + 2 H+ (R02670, EC 1.11.1.6). Catalysed by catalase: CAT (103822227).
  Indole-3-acetaldehyde => Indole-3-acetate. Indole-3-acetaldehyde + NAD+ + H2O <=> Indole-3-acetate + NADH + H+ (R02678, EC 1.2.1.3). Catalysed by aldehyde dehydrogenase (NAD+): ALDH2 (103818306), 103820318, 103825293; aldehyde dehydrogenase family 9 member A1: ALDH9A1 (103823370); aldehyde dehydrogenase family 7 member A1: ALDH7A1 (103821480).
  L-Tryptophan => Indolepyruvate. L-Tryptophan + H2O + Oxygen <=> Indolepyruvate + Ammonia + Hydrogen peroxide (R00677, EC 1.4.3.2). Catalysed by L-amino-acid oxidase: IL4I1 (103824938).
  L-Formylkynurenine => Formylanthranilate. L-Formylkynurenine + H2O <=> Formylanthranilate + L-Alanine (R03936, EC 3.7.1.3). Catalysed by kynureninase: KYNU.
  Formylanthranilate => Anthranilate. Formylanthranilate + H2O <=> Formate + Anthranilate (R00988, EC 3.5.1.9). Catalysed by arylformamidase: AFMID.
  L-Kynurenine => Anthranilate. L-Kynurenine + H2O <=> Anthranilate + L-Alanine (R00987, EC 3.7.1.3). Catalysed by kynureninase: KYNU.
  L-Kynurenine => 4-(2-Aminophenyl)-2,4-dioxobutanoate. L-Kynurenine + 2-Oxoglutarate <=> 4-(2-Aminophenyl)-2,4-dioxobutanoate + L-Glutamate (R01956, EC 2.6.1.7). Catalysed by kynurenine---oxoglutarate transaminase / cysteine-S-conjugate beta-lyase / glutamine---phenylpyruvate transaminase: KYAT3 (103814906), KYAT1 (103819020); kynurenine/2-aminoadipate aminotransferase: AADAT (103825924).
  3-Hydroxy-L-kynurenine => 4-(2-Amino-3-hydroxyphenyl)-2,4-dioxobutanoate. 3-Hydroxy-L-kynurenine + 2-Oxoglutarate <=> 4-(2-Amino-3-hydroxyphenyl)-2,4-dioxobutanoate + L-Glutamate (R04171, EC 2.6.1.7). Catalysed by kynurenine---oxoglutarate transaminase / cysteine-S-conjugate beta-lyase / glutamine---phenylpyruvate transaminase: KYAT3, KYAT1; kynurenine/2-aminoadipate aminotransferase: AADAT.
  3-Hydroxykynurenamine => 4,8-Dihydroxyquinoline. 3-Hydroxykynurenamine + Oxygen <=> 4,8-Dihydroxyquinoline + Ammonia + Hydrogen peroxide (R04907, EC 1.4.3.4). Catalysed by monoamine oxidase: 103815768, 103815769.
  2-Oxoadipate => Glutaryl-CoA. 2-Oxoadipate + CoA + NAD+ <=> Glutaryl-CoA + CO2 + NADH + H+ (R01933, EC 1.2.1.-). Catalysed by dihydrolipoyl dehydrogenase: DLD (103813719); 2-oxoglutarate dehydrogenase E2 component (dihydrolipoamide succinyltransferase): DLST (103826524); 2-oxoadipate dehydrogenase E1 component: DHTKD1 (103813742).
  Crotonoyl-CoA => (S)-3-Hydroxybutanoyl-CoA. (S)-3-Hydroxybutanoyl-CoA <=> Crotonoyl-CoA + H2O (R03026, EC 4.2.1.17). Catalysed by enoyl-CoA hydratase: ECHS1 (103814229); enoyl-CoA hydratase / 3-hydroxyacyl-CoA dehydrogenase / 3,2-trans-enoyl-CoA isomerase: EHHADH (103815479); enoyl-CoA hydratase / long-chain 3-hydroxyacyl-CoA dehydrogenase: HADHA (103824695).
  (S)-3-Hydroxybutanoyl-CoA => Acetoacetyl-CoA. (S)-3-Hydroxybutanoyl-CoA + NAD+ <=> Acetoacetyl-CoA + NADH + H+ (R01975, EC 1.1.1.35). Catalysed by 3-hydroxyacyl-CoA dehydrogenase: HADH (103826257); enoyl-CoA hydratase / 3-hydroxyacyl-CoA dehydrogenase / 3,2-trans-enoyl-CoA isomerase: EHHADH.
  Acetoacetyl-CoA => Acetyl-CoA. 2 Acetyl-CoA <=> CoA + Acetoacetyl-CoA (R00238, EC 2.3.1.9). Catalysed by acetyl-CoA C-acetyltransferase: ACAT2 (103820614), ACAT1 (103827296).
  5-Hydroxy-L-tryptophan => 5-Hydroxy-N-formylkynurenine. 5-Hydroxy-L-tryptophan + Oxygen <=> 5-Hydroxy-N-formylkynurenine (R02702, EC 1.13.11.52). Catalysed by indoleamine 2,3-dioxygenase: IDO2.
  5-Hydroxy-N-formylkynurenine => 5-Hydroxykynurenine. 5-Hydroxy-N-formylkynurenine + H2O <=> 5-Hydroxykynurenine + Formate (R04911, EC 3.5.1.9). Catalysed by arylformamidase: AFMID.
  5-Hydroxykynurenine => 5-Hydroxykynurenamine. 5-Hydroxykynurenamine + CO2 <=> 5-Hydroxykynurenine (R04909, EC 4.1.1.28). Catalysed by aromatic-L-amino-acid/L-tryptophan decarboxylase: DDC.
  5-Hydroxykynurenamine => 4,6-Dihydroxyquinoline. 5-Hydroxykynurenamine + H2O + Oxygen <=> 4,6-Dihydroxyquinoline + Ammonia + Hydrogen peroxide + H2O (R04908, EC 1.4.3.4). Catalysed by monoamine oxidase: 103815768, 103815769.
  Serotonin => 5-Hydroxyindoleacetaldehyde. Serotonin + H2O + Oxygen <=> 5-Hydroxyindoleacetaldehyde + Ammonia + Hydrogen peroxide (R02908, EC 1.4.3.4). Catalysed by monoamine oxidase: 103815768, 103815769.
  5-Hydroxyindoleacetaldehyde => 5-Hydroxyindoleacetate. 5-Hydroxyindoleacetaldehyde + NAD+ + H2O <=> 5-Hydroxyindoleacetate + H+ + NADH (R04903, EC 1.2.1.3). Catalysed by aldehyde dehydrogenase (NAD+): ALDH2, 103820318, 103825293; aldehyde dehydrogenase family 9 member A1: ALDH9A1; aldehyde dehydrogenase family 7 member A1: ALDH7A1.
  5-Hydroxyindoleacetate => 5-Methoxyindoleacetate. S-Adenosyl-L-methionine + 5-Hydroxyindoleacetate <=> S-Adenosyl-L-homocysteine + 5-Methoxyindoleacetate (R04905, EC 2.1.1.4). Catalysed by acetylserotonin O-methyltransferase: ASMT.
  5-Hydroxyindoleacetaldehyde => 5-Hydroxyindoleacetate. 5-Hydroxyindoleacetaldehyde + Oxygen + H2O <=> 5-Hydroxyindoleacetate + Hydrogen peroxide (R04904, EC 1.2.3.1). Catalysed by aldehyde oxidase: AOX1 (103814515).
  Serotonin => Formyl-5-hydroxykynurenamine. Serotonin + Oxygen <=> Formyl-5-hydroxykynurenamine (R02909, EC 1.13.11.52). Catalysed by indoleamine 2,3-dioxygenase: IDO2.
  Melatonin => Formyl-N-acetyl-5-methoxykynurenamine. Melatonin + Oxygen <=> Formyl-N-acetyl-5-methoxykynurenamine (R03628, EC 1.13.11.52). Catalysed by indoleamine 2,3-dioxygenase: IDO2.
  Melatonin => 6-Hydroxymelatonin. Melatonin + [Reduced NADPH---hemoprotein reductase] + Oxygen <=> 6-Hydroxymelatonin + [Oxidized NADPH---hemoprotein reductase] + H2O (R03629, EC 1.14.14.1). Catalysed by cytochrome P450 family 1 subfamily B1: 103821707.
  Tryptamine => Indole-3-acetaldehyde. Tryptamine + H2O + Oxygen <=> Indole-3-acetaldehyde + Ammonia + Hydrogen peroxide (R02173, EC 1.4.3.4). Catalysed by monoamine oxidase: 103815768, 103815769.

## Compounds on the reference map, across all species
Acetyl-CoA; L-Tryptophan; Anthranilate; 2-Oxoadipate; L-Kynurenine; Indolepyruvate; Acetoacetyl-CoA; Tryptamine; Indole; Glutaryl-CoA; 3-Hydroxyanthranilate; Indole-3-acetaldehyde; 5-Hydroxy-L-tryptophan; Serotonin; Crotonoyl-CoA; Indole-3-acetate; Indole-3-ethanol; N-Acetylserotonin; 7,8-Dihydroxykynurenate; (S)-3-Hydroxybutanoyl-CoA; 7,8-Dihydro-7,8-dihydroxykynurenate; 4-(2-Aminophenyl)-2,4-dioxobutanoate; Melatonin; 4-Hydroxy-2-quinolinecarboxylic acid; 2-Aminophenol; 2-Aminophenoxazin-3-one; N-Acetylisatin; 2-Aminomuconate; N-Acetylindoxyl; Xanthurenic acid; (Indol-3-yl)acetamide; L-Formylkynurenine; 2,3-Dihydroxyindole; Indole-3-acetaldehyde oxime; 3-Indoleacetonitrile; 3-Hydroxy-L-kynurenine; (Indol-3-yl)glycolaldehyde; gamma-Oxalocrotonate; 2-Formylaminobenzaldehyde; Quinolinate; 2-Aminomuconate semialdehyde; 2-Amino-3-carboxymuconate semialdehyde; 5-Hydroxyindoleacetaldehyde; 5-Hydroxyindoleacetate; 3-Hydroxykynurenamine; 4,8-Dihydroxyquinoline; 5-Hydroxykynurenamine; 4,6-Dihydroxyquinoline; Cinnavalininate; 5-(3'-Carboxy-3'-oxopropenyl)-4,6-dihydroxypicolinate; Formyl-N-acetyl-5-methoxykynurenamine; 6-Hydroxymelatonin; 3-Methylindolepyruvate; 4-(2-Amino-3-hydroxyphenyl)-2,4-dioxobutanoate; 5-Hydroxyindolepyruvate; Formyl-5-hydroxykynurenamine; 5-Hydroxy-N-formylkynurenine; 5-Hydroxykynurenine; 4-(2-Amino-5-hydroxyphenyl)-2,4-dioxobutanoate; Formylanthranilate; 5-(2'-Formylethyl)-4,6-dihydroxypicolinate; 5-(2'-Carboxyethyl)-4,6-dihydroxypicolinate; 5-(3'-Carboxy-3'-oxopropyl)-4,6-dihydroxypicolinate; Indoxyl; 5-Methoxytryptamine; 5-Methoxyindoleacetate; 6-Hydroxykynurenate; 8-Methoxykynurenate; 3-Methoxyanthranilate; 5-Hydroxyindoleacetylglycine; 3-Methyldioxyindole; 2-Formaminobenzoylacetate; Glucobrassicin; N-Methylserotonin; N-Methyltryptamine; Skatole; Picolinic acid; Indolylmethylthiohydroximate; Indolylmethyl-desulfoglucosinolate; S-(Indolylmethylthiohydroximoyl)-L-cysteine; N-Hydroxyl-tryptamine; (R)-(Indol-3-yl)lactate; 2-Oxoindole-3-acetate; Didemethylasterriquinone D

## Modules complete in this genome
  Melatonin biosynthesis, animals, tryptophan => serotonin => melatonin (M00037)
  Tryptophan metabolism, tryptophan => kynurenine => 2-aminomuconate (M00038)

## Related pathways
  Glycolysis / Gluconeogenesis; Phenylalanine, tyrosine and tryptophan biosynthesis; Nicotinate and nicotinamide metabolism
